Biotin biosynthesis in Candidatus Thiodictyon syntrophicum Cad16T

Genome GCF_002813775.1 (Gammaproteobacteria); 6 of 8 orthologous groups present.

- UbiE, Ubiquinone/menaquinone biosynthesis C-methylase UbiE/MenG (COG2226): THSYN_RS01535 (WP_100917582.1, 249 aa), THSYN_RS02185 (WP_236848775.1, 478 aa), THSYN_RS09080 (WP_100918851.1, 298 aa), THSYN_RS11610 (WP_100919284.1, 292 aa), THSYN_RS12290 (WP_100922394.1, 242 aa), THSYN_RS17655 (WP_100920289.1, 245 aa), THSYN_RS20485 (WP_100920759.1, 268 aa), THSYN_RS24265 (WP_100921412.1, 288 aa), THSYN_RS25045 (WP_100921531.1, 268 aa), THSYN_RS25060 (WP_100921534.1, 316 aa), THSYN_RS29250 (WP_100922227.1, 290 aa), THSYN_RS32690 (WP_100923219.1, 377 aa)
- BioF, 7-keto-8-aminopelargonate synthetase (COG0156; EC 2.3.1.47): THSYN_RS09030 (WP_100918841.1, 446 aa), THSYN_RS11620 (WP_100919286.1, 397 aa)
- BioA, Adenosylmethionine-8-amino-7-oxononanoate aminotransferase (COG0161; EC 2.6.1.62): THSYN_RS13260 (WP_100919570.1, 428 aa)
- BioD, Dethiobiotin synthetase (COG0132; EC 6.3.3.3): THSYN_RS11605 (WP_100919283.1, 233 aa)
- BioB, Biotin synthase (COG0502; EC 2.8.1.6): THSYN_RS11625 (WP_100919287.1, 347 aa)
- BirA2, Biotin-protein ligase (COG0340; EC 6.3.4.15): THSYN_RS07685 (WP_100918617.1, 327 aa)
Not found in this genome: CypX (COG2124), BioW (COG1424)
